Cc01_g17380 targets
Coffea canephora, PlantRegMap

Method: promoter scan with the factor's binding motif, no further support

Genes with the motif in their promoter (376):
Cc00_g00690, Cc00_g01090, Cc00_g01460, Cc00_g01790, Cc00_g02760, Cc00_g03170, Cc00_g03180, Cc00_g03390, Cc00_g03800, Cc00_g04240, Cc00_g05890, Cc00_g06060, Cc00_g07170, Cc00_g07670, Cc00_g09020, Cc00_g10860, Cc00_g13850, Cc00_g14190, Cc00_g15160, Cc00_g16370, Cc00_g16450, Cc00_g17490, Cc00_g17500, Cc00_g18840, Cc00_g19580,
Cc00_g20040, Cc00_g20720, Cc00_g21600, Cc00_g21970, Cc00_g21980, Cc00_g22140, Cc00_g26330, Cc00_g28170, Cc00_g29490, Cc00_g29940, Cc00_g30210, Cc00_g31780, Cc00_g32070, Cc00_g32730, Cc00_g32750, Cc00_g32940, Cc00_g33050, Cc00_g33060, Cc00_g33140, Cc00_g33590, Cc00_g33600, Cc00_g34060, Cc00_g34720, Cc00_g34850, Cc00_g34990,
Cc00_g35160, Cc01_g03370, Cc01_g03410, Cc01_g03440, Cc01_g03450, Cc01_g03520, Cc01_g03550, Cc01_g04250, Cc01_g05050, Cc01_g08520, Cc01_g10280, Cc01_g10830, Cc01_g11520, Cc01_g11660, Cc01_g11800, Cc01_g12690, Cc01_g12840, Cc01_g13480, Cc01_g14030, Cc01_g14180, Cc01_g15480, Cc01_g17270, Cc01_g18300, Cc01_g18840, Cc01_g19600,
Cc01_g19620, Cc01_g20310, Cc01_g21010, Cc01_g21700, Cc01_g21780, Cc02_g00550, Cc02_g01430, Cc02_g03150, Cc02_g03210, Cc02_g03470, Cc02_g03550, Cc02_g03790, Cc02_g03950, Cc02_g04600, Cc02_g04750, Cc02_g04890, Cc02_g06310, Cc02_g07000, Cc02_g07690, Cc02_g08320, Cc02_g08610, Cc02_g09020, Cc02_g09450, Cc02_g10020, Cc02_g10080,
Cc02_g10670, Cc02_g10840, Cc02_g11220, Cc02_g11800, Cc02_g12960, Cc02_g13510, Cc02_g15820, Cc02_g16040, Cc02_g16090, Cc02_g16140, Cc02_g16600, Cc02_g16660, Cc02_g17420, Cc02_g17450, Cc02_g18520, Cc02_g18710, Cc02_g18840, Cc02_g19400, Cc02_g21680, Cc02_g21880, Cc02_g22050, Cc02_g22660, Cc02_g24270, Cc02_g24450, Cc02_g24920,
Cc02_g25860, Cc02_g26040, Cc02_g26050, Cc02_g26070, Cc02_g26680, Cc02_g26760, Cc02_g27900, Cc02_g28290, Cc02_g28610, Cc02_g29710, Cc02_g31190, Cc02_g32940, Cc02_g34590, Cc02_g35230, Cc02_g37630, Cc02_g38020, Cc02_g38210, Cc02_g39550, Cc02_g39760, Cc03_g00090, Cc03_g00100, Cc03_g00310, Cc03_g00990, Cc03_g02190, Cc03_g04770,
Cc03_g05040, Cc03_g05440, Cc03_g05670, Cc03_g05760, Cc03_g06190, Cc03_g07020, Cc03_g07190, Cc03_g07690, Cc03_g09030, Cc03_g09980, Cc03_g10170, Cc03_g10230, Cc03_g10710, Cc03_g10920, Cc03_g11490, Cc03_g11580, Cc03_g12530, Cc03_g13030, Cc03_g15230, Cc03_g15330, Cc03_g15690, Cc03_g16130, Cc04_g02100, Cc04_g02760, Cc04_g02850,
Cc04_g02990, Cc04_g04010, Cc04_g04210, Cc04_g04840, Cc04_g04970, Cc04_g05140, Cc04_g06430, Cc04_g06650, Cc04_g07270, Cc04_g07290, Cc04_g08290, Cc04_g10800, Cc04_g13110, Cc04_g13550, Cc04_g15810, Cc04_g16880, Cc05_g00330, Cc05_g00670, Cc05_g02030, Cc05_g02370, Cc05_g02480, Cc05_g03510, Cc05_g04500, Cc05_g04700, Cc05_g05870,
Cc05_g06280, Cc05_g06480, Cc05_g07330, Cc05_g08570, Cc05_g09230, Cc05_g11160, Cc05_g11550, Cc05_g12800, Cc05_g12820, Cc05_g12880, Cc05_g12960, Cc05_g13640, Cc05_g13950, Cc05_g14060, Cc05_g14290, Cc05_g16530, Cc06_g01010, Cc06_g02230, Cc06_g02240, Cc06_g02270, Cc06_g02340, Cc06_g05120, Cc06_g08780, Cc06_g09080, Cc06_g09120,
Cc06_g09210, Cc06_g09420, Cc06_g10510, Cc06_g10720, Cc06_g10830, Cc06_g13400, Cc06_g13540, Cc06_g13630, Cc06_g13860, Cc06_g14770, Cc06_g15280, Cc06_g15550, Cc06_g15650, Cc06_g15910, Cc06_g16320, Cc06_g16330, Cc06_g16660, Cc06_g16800, Cc06_g17000, Cc06_g17160, Cc06_g17340, Cc06_g17510, Cc06_g17980, Cc06_g18250, Cc06_g18300,
Cc06_g19230, Cc06_g20360, Cc06_g22250, Cc06_g23750, Cc07_g00070, Cc07_g01770, Cc07_g01780, Cc07_g01850, Cc07_g02220, Cc07_g02520, Cc07_g05490, Cc07_g05540, Cc07_g07310, Cc07_g07340, Cc07_g08030, Cc07_g08540, Cc07_g08830, Cc07_g09420, Cc07_g09430, Cc07_g09660, Cc07_g09740, Cc07_g09880, Cc07_g11030, Cc07_g11120, Cc07_g12230,
Cc07_g12300, Cc07_g12890, Cc07_g13320, Cc07_g13790, Cc07_g14240, Cc07_g14660, Cc07_g14820, Cc07_g15000, Cc07_g15460, Cc07_g15720, Cc07_g16180, Cc07_g16340, Cc07_g17340, Cc07_g18170, Cc07_g18340, Cc07_g19590, Cc07_g20650, Cc07_g20760, Cc07_g20770, Cc07_g21000, Cc08_g01160, Cc08_g04120, Cc08_g05430, Cc08_g06860, Cc08_g07380,
Cc08_g08460, Cc08_g08550, Cc08_g09050, Cc08_g10880, Cc08_g11210, Cc08_g11730, Cc08_g13130, Cc08_g14310, Cc08_g16020, Cc08_g17060, Cc09_g00440, Cc09_g00470, Cc09_g00930, Cc09_g01310, Cc09_g01710, Cc09_g01790, Cc09_g02400, Cc09_g03230, Cc09_g03320, Cc09_g03680, Cc09_g04070, Cc09_g04690, Cc09_g04720, Cc09_g05160, Cc09_g05190,
Cc09_g05520, Cc09_g07460, Cc09_g07830, Cc09_g08340, Cc09_g08750, Cc09_g08770, Cc09_g10080, Cc09_g10570, Cc10_g00300, Cc10_g02090, Cc10_g02640, Cc10_g02940, Cc10_g03110, Cc10_g03730, Cc10_g06340, Cc10_g06850, Cc10_g06980, Cc10_g07640, Cc10_g08270, Cc10_g08570, Cc10_g09100, Cc10_g10820, Cc10_g11110, Cc10_g11180, Cc10_g12260,
Cc10_g12310, Cc10_g12350, Cc10_g14360, Cc10_g14400, Cc10_g15020, Cc10_g15030, Cc10_g15960, Cc10_g16190, Cc10_g16390, Cc11_g00820, Cc11_g03310, Cc11_g03550, Cc11_g04690, Cc11_g04790, Cc11_g05230, Cc11_g05390, Cc11_g07130, Cc11_g09810, Cc11_g10040, Cc11_g11960, Cc11_g12880, Cc11_g13040, Cc11_g14350, Cc11_g17080, Cc11_g17140,
Cc11_g17390
